# Phytohormone action > signalling peptides > NCRP (non-cysteine-rich-peptide) category > IDL-peptide activity > IDA/IDL-peptide receptor (HAESA)

Organism: Setaria viridis
Source: MapMan bin assignment (PLAZA 5.0)

Genes assigned to this bin (4):
- LOC117842544 (uncharacterized LOC117842544)
- LOC117857030 (uncharacterized LOC117857030)
- LOC117834256 (uncharacterized LOC117834256)
- LOC117859888 (uncharacterized LOC117859888)

Identifier: 11.10.1.5.2
Parent bin: Phytohormone action > signalling peptides > NCRP (non-cysteine-rich-peptide) category > IDL-peptide activity
